3,4-dihydroxybenzoate biosynthesis in Collybiopsis luxurians FD-317 M1

Class: Aromatic compound metabolism. Proteins placed by automatic annotation (unreviewed entries).

Sub-pathway: 3,4-dihydroxybenzoate from 3-dehydroquinate
Step 1 of 2: 3-dehydroquinate dehydratase (EC 4.2.1.10). Genes: GYMLUDRAFT_161583 (A0A0D0BIY6)
  3-dehydroquinate = 3-dehydroshikimate + H2O [RHEA:21096]
